Lipoprotein biosynthesis (signal peptide cleavage) in Lentzea tibetensis

Class: Protein modification. Proteins placed by automatic annotation (unreviewed entries).

Other members. Genes: lspA (FKR81_25720, A0A563EP21), lspA (FKR81_21500, A0A563ES05)
